UMP biosynthesis via salvage pathway in Limosilactobacillus ingluviei

Class: Pyrimidine metabolism. Proteins placed by automatic annotation (unreviewed entries).

Sub-pathway: UMP from uracil
Step 1 of 1: uracil phosphoribosyltransferase (EC 2.4.2.9). Genes: upp (IV41_GL001903, A0A0R2GVQ2)
  UMP + diphosphate = 5-phospho-alpha-D-ribose 1-diphosphate + uracil [RHEA:13017]

Sub-pathway: UMP from uridine
Step 1 of 1: uridine/cytidine kinase (EC 2.7.1.48). Genes: udk (IV41_GL001611, A0A0R2H3Z4)
  uridine + ATP = UMP + ADP + H(+) [RHEA:16825]
  cytidine + ATP = CMP + ADP + H(+) [RHEA:24674]
